One subsystem of EMBL GEMs Rickettsia asembonensis NMRCii, a genome-scale metabolic model of Rickettsia asembonensis NMRCii: 3 reactions and 2 genes.
The model file names no subsystems; reactions are grouped by the subsystem or pathway that their identifiers have in BiGG, VMH, KEGG or MetaCyc, so a group may be only a fragment of its pathway.

1. Alanine racemase, EC 5.1.1.1
   L-Alanine ⇌ D-Alanine  (cytosol)
   Genes: WP_041077600.1

2. L-asparaginase, EC 3.5.1.38
   L-Asparagine + H2O → L-Aspartate + Ammonium  (cytosol)

3. Aspartate transaminase, EC 2.6.1.1
   2-Oxoglutarate + L-Aspartate ⇌ L-Glutamate + Oxaloacetate  (cytosol)
   Genes: WP_041077631.1

Subsystem: Alanine and Aspartate Metabolism